A KEGG organism pathway
Organism: Thauera sinica (Prokaryotes > Bacteria > Betaproteobacteria > Thauera)
Genes are placed on KEGG's reference pathway by orthology. The organism may not use every step.

Genes:
- CCZ27_12560: molecular chaperone HtpG [K04079]
- CCZ27_02870: heat-shock protein Hsp20 [K13993]

This pathway is Protein processing in endoplasmic reticulum - Thauera sinica.
KEGG pathway thk04141
Class: Genetic Information Processing > Folding, sorting and degradation
